Pathway: Proteasome - Cervus canadensis (wapiti)
KEGG pathway ccad03050
Organism: Cervus canadensis (wapiti) (Eukaryotes > Animals > Mammals > Artiodactyla)
Genes are placed on KEGG's reference pathway by orthology. The organism may not use every step.
Class: Genetic Information Processing > Folding, sorting and degradation

Genes
* PSMD9 (122423948): 26S proteasome non-ATPase regulatory subunit 9 [K06693]
* PSMD12 (122439148): 26S proteasome non-ATPase regulatory subunit 12 [K03035]
* PSMD11 (122449061): 26S proteasome non-ATPase regulatory subunit 11 [K03036]
* PSMD6 (122424779): 26S proteasome non-ATPase regulatory subunit 6 [K03037]
* PSMD7 (122421350): 26S proteasome non-ATPase regulatory subunit 7 [K03038]
* PSMD13 (122430538): 26S proteasome non-ATPase regulatory subunit 13 isoform X1 [K03039]
* PSMD14 (122453634): 26S proteasome non-ATPase regulatory subunit 14 isoform X1 [K03030]
* PSMD8 (122420752): 26S proteasome non-ATPase regulatory subunit 8 [K03031]
* 122434167: 26S proteasome non-ATPase regulatory subunit 8-like [K03031]
* SEM1 (122438119): 26S proteasome complex subunit SEM1 [K10881]
* PSMD4 (122434578): 26S proteasome non-ATPase regulatory subunit 4 isoform X1 [K03029]
* PSMD2 (122444857): 26S proteasome non-ATPase regulatory subunit 2 [K03028]
* PSMD1 (122426165): 26S proteasome non-ATPase regulatory subunit 1 [K03032]
* ADRM1 (122448123): proteasomal ubiquitin receptor ADRM1 isoform X1 [K06691]
* PSMC2 (122438283): 26S proteasome regulatory subunit 7 [K03061]
* PSMC1 (122443951): 26S proteasome regulatory subunit 4 [K03062]
* PSMC5 (122439694): 26S proteasome regulatory subunit 8 isoform X1 [K03066]
* PSMC6 (122443028): 26S proteasome regulatory subunit 10B isoform X1 [K03064]
* 122453267: 26S proteasome regulatory subunit 10B-like [K03064]
* PSMC3 (122449469): 26S proteasome regulatory subunit 6A [K03065]
* 122427317: 26S proteasome regulatory subunit 6A-like [K03065]
* PSMC4 (122421120): 26S proteasome regulatory subunit 6B [K03063]
* PSME1 (122443171): proteasome activator complex subunit 1 [K06696]
* 122450370: proteasome activator complex subunit 2 [K06697]
* PSME2 (122443170): proteasome activator complex subunit 2 [K06697]
* 122445417: proteasome activator complex subunit 2-like [K06697]
* PSME3 (122441384): proteasome activator complex subunit 3 [K06698]
* 122430109: proteasome activator complex subunit 3-like [K06698]
* PSME4 (122441675): proteasome activator complex subunit 4 [K06699]
* PSMA6 (122455187): proteasome subunit alpha type-6 [K02730; EC 3.4.25.1]
* PSMA2 (122438544): proteasome subunit alpha type-2 [K02726; EC 3.4.25.1]
* 122439576: proteasome subunit alpha type-2-like [K02726; EC 3.4.25.1]
* PSMA4 (122455264): proteasome subunit alpha type-4 [K02728; EC 3.4.25.1]
* PSMA7 (122448875): proteasome subunit alpha type-7 isoform X1 [K02731; EC 3.4.25.1]
* PSMA8 (122425734): proteasome subunit alpha-type 8 [K02731; EC 3.4.25.1]
* PSMA5 (122436586): proteasome subunit alpha type-5 [K02729; EC 3.4.25.1]
* PSMA1 (122450166): proteasome subunit alpha type-1 [K02725; EC 3.4.25.1]
* 122421136: proteasome subunit alpha type-3-like [K02727; EC 3.4.25.1]
* PSMA3 (122443699): proteasome subunit alpha type-3 [K02727; EC 3.4.25.1]
* 122436871: proteasome subunit alpha type-3 [K02727; EC 3.4.25.1]
* PSMB6 (122446432): proteasome subunit beta type-6 [K02738; EC 3.4.25.1]
* PSMB7 (122442147): proteasome subunit beta type-7 [K02739; EC 3.4.25.1]
* PSMB3 (122445312): proteasome subunit beta type-3 [K02735; EC 3.4.25.1]
* PSMB2 (122437238): proteasome subunit beta type-2 [K02734; EC 3.4.25.1]
* PSMB5 (122443209): proteasome subunit beta type-5 [K02737; EC 3.4.25.1]
* PSMB1 (122433892): proteasome subunit beta type-1 [K02732; EC 3.4.25.1]
* PSMB4 (122434640): proteasome subunit beta type-4 [K02736; EC 3.4.25.1]
* PSMB9 (122429563): proteasome subunit beta type-9 [K02741; EC 3.4.25.1]
* PSMB10 (122421345): proteasome subunit beta type-10 [K02733; EC 3.4.25.1]
* PSMB8 (122429561): proteasome subunit beta type-8 [K02740; EC 3.4.25.1]
* PSMB11 (122444129): proteasome subunit beta type-11 [K11598; EC 3.4.25.1]
* IFNG (122427438): interferon gamma [K04687]
* PSMF1 (122448266): proteasome inhibitor PI31 subunit [K06700]
* POMP (122447337): proteasome maturation protein [K11599]
* 122421680: proteasome maturation protein-like [K11599]
* 122419603: proteasome maturation protein [K11599]
